A KEGG organism pathway
Organism: Archangium violaceum (Prokaryotes > Bacteria > Myxococcota > Archangium)
Projected from a reference pathway through KEGG orthologs, so not all of it need apply to this organism.

Reactions
  L-Glutamate => L-Glutamyl 5-phosphate. ATP + L-Glutamate <=> ADP + L-Glutamyl 5-phosphate (R00239, EC 2.7.2.11). Catalysed by glutamate 5-kinase: proB (JQX13_02480).
  L-Glutamyl 5-phosphate => L-Glutamate 5-semialdehyde. L-Glutamate 5-semialdehyde + Orthophosphate + NADP+ <=> L-Glutamyl 5-phosphate + NADPH + H+ (R03313, EC 1.2.1.41). Catalysed by glutamate-5-semialdehyde dehydrogenase: JQX13_25230.

The pathway described above: Carbapenem biosynthesis - Archangium violaceum
KEGG pathway avm00332
Class: Metabolism > Biosynthesis of other secondary metabolites
